MapMan bin: Amino acid metabolism > biosynthesis > pyruvate family > pyruvate-derived amino acids > acetolactate synthase complex
Species: Marchantia polymorpha
Database: MapMan bin assignment (PLAZA 5.0)
Identifier: 4.1.3.2.1
Parent bin: Amino acid metabolism > biosynthesis > pyruvate family > pyruvate-derived amino acids
Child terms with annotated genes: Amino acid metabolism > biosynthesis > pyruvate family > pyruvate-derived amino acids > acetolactate synthase complex > catalytic subunit (1); Amino acid metabolism > biosynthesis > pyruvate family > pyruvate-derived amino acids > acetolactate synthase complex > regulatory subunit (1)

Amino acid metabolism > biosynthesis > pyruvate family > pyruvate-derived amino acids > acetolactate synthase complex > catalytic subunit (1):
Mapoly0088s0092

Amino acid metabolism > biosynthesis > pyruvate family > pyruvate-derived amino acids > acetolactate synthase complex > regulatory subunit (1):
Mapoly0007s0273
